Pathway: Sulfur relay system - Chloracidobacterium validum
KEGG pathway cvl04122
Organism: Chloracidobacterium validum (Prokaryotes > Bacteria > Acidobacteriota > Chloracidobacterium)
Projected from a reference pathway through KEGG orthologs, so not all of it need apply to this organism.
Class: Genetic Information Processing > Folding, sorting and degradation

Ubiquitin and ubiquitin-like proteins (Ubls) are signalling messengers that control many cellular functions, such as cell proliferation, apoptosis, and DNA repair. It is suggested that Ub-protein modification evolved from prokaryotic sulfurtransfer systems. Molybdenum cofactor (Moco) and thiamin are sulfur-containing cofactors whose biosynthesis includes a key sulfur transfer step that uses unique sulfur carrier proteins, MoaD and ThiS. Ubiquitin, MoaD, and ThiS are all structurally related proteins whose C-termini are activated through adenylation by homologous E1-like enzymes. s2T biosynthesis may share similar chemistry with Moco and thiamin synthesis. In Saccharomyces cerevisiae, Urm1 and Uba4 function as part of a ubl protein conjugation system, though they have sequence homology to bacterial sulfur-transfer enzymes and the ability to function in sulfur transfer.

Interactions and regulation (reference wiring, genes placed by orthology)
* Key: -> activation, -| inhibition, => induced expression, =| repressed expression, --- binding, -+- dissociation, ..> indirect effect, -/- lost interaction, ... state change.
* J8C06_01005 [moaD]/J8C06_07410 [moaD] --- moeB/J8C06_01395 [moeB]/J8C06_00645 [moeZR]
* J8C06_01005 [moaD]/J8C06_07410 [moaD] -> J8C06_07405 [MOCS2B]
* J8C06_09680 [iscS] -> moeB/J8C06_01395 [moeB]/J8C06_00645 [moeZR]

Genes
* J8C06_09680: cysteine desulfurase [K04487; EC 2.8.1.7]
* mnmA (J8C06_10690): tRNA 2-thiouridine(34) synthase MnmA [K00566; EC 2.8.1.13]
* J8C06_07405: molybdenum cofactor biosynthesis protein MoaE [K03635; EC 2.8.1.12]
* moaA (J8C06_12320): GTP 3',8-cyclase MoaA [K03639; EC 4.1.99.22]
* J8C06_01005: MoaD/ThiS family protein [K03636]
* J8C06_07410: MoaD/ThiS family protein [K03636]
* J8C06_01395: ThiF family adenylyltransferase [K21029; EC 2.7.7.80]
* J8C06_00645: ThiF family adenylyltransferase [K21147; EC 2.7.7.80, 2.7.7.-, 2.8.1.11, 2.8.1.-]
* moeB (J8C06_14760): molybdopterin-synthase adenylyltransferase MoeB [K21147; EC 2.7.7.80, 2.7.7.-, 2.8.1.11, 2.8.1.-]
* moaC (J8C06_02920): cyclic pyranopterin monophosphate synthase MoaC [K03637; EC 4.6.1.17]
* mog (J8C06_11565): molybdopterin adenylyltransferase [K03831; EC 2.7.7.75]
* thiS (J8C06_01115): sulfur carrier protein ThiS [K03154]
